Organism: Gluconacetobacter tumulicola. Proteins placed by automatic annotation (unreviewed entries).

Sub-pathway: XMP from xanthine
Step 1 of 1: xanthine phosphoribosyltransferase (EC 2.4.2.22); hypoxanthine phosphoribosyltransferase (EC 2.4.2.8). Genes: gpt (HLH29_01945, A0A7W4JAZ0)
  XMP + diphosphate = xanthine + 5-phospho-alpha-D-ribose 1-diphosphate [RHEA:10800]
  IMP + diphosphate = hypoxanthine + 5-phospho-alpha-D-ribose 1-diphosphate [RHEA:17973]
  GMP + diphosphate = guanine + 5-phospho-alpha-D-ribose 1-diphosphate [RHEA:25424]

Pathway: XMP biosynthesis via salvage pathway (purine metabolism) in Gluconacetobacter tumulicola.
